Pectin degradation in Shigella flexneri

Class: Glycan metabolism. Proteins placed by automatic annotation (unreviewed entries).

Sub-pathway: 2-dehydro-3-deoxy-D-gluconate from pectin
Step 1 of 5: pectinesterase (EC 3.1.1.11). Genes: ybhC (SF0893, A0A0H2UYB6)
  [(1->4)-alpha-D-galacturonosyl methyl ester](n) + n H2O = [(1->4)-alpha-D-galacturonosyl](n) + n methanol + n H(+) [RHEA:22380]
